Protein homeostasis > protein quality control > Hsp90 chaperone system > chaperone (Hsp90)
Carica papaya, MapMan bin assignment (PLAZA 5.0)

Identifier: 19.1.6.1
Parent bin: Protein homeostasis > protein quality control > Hsp90 chaperone system

Genes assigned to this bin (7):
Cpa.g.sc64.164 Cpa.g.sc29.53 Cpa.g.sc998.4 Cpa.g.sc107.112 Cpa.g.sc10.56 Cpa.g.sc12.106 Cpa.g.sc136.24
